IMP biosynthesis via de novo pathway in Rhizobium sophoriradicis

Class: Purine metabolism. Proteins placed by automatic annotation (unreviewed entries).

Sub-pathway: IMP from 5-formamido-1-(5-phospho-D-ribosyl)imidazole-4-carboxamide
Step 1 of 1: IMP cyclohydrolase (EC 3.5.4.10); phosphoribosylaminoimidazolecarboxamide formyltransferase (EC 2.1.2.3). Genes: purH (CPT34_03815, A0A2A5L0F7)
  IMP + H2O = 5-formamido-1-(5-phospho-D-ribosyl)imidazole-4-carboxamide [RHEA:18445]
  (6R)-10-formyltetrahydrofolate + 5-amino-1-(5-phospho-beta-D-ribosyl)imidazole-4-carboxamide = 5-formamido-1-(5-phospho-D-ribosyl)imidazole-4-carboxamide + (6S)-5,6,7,8-tetrahydrofolate [RHEA:22192]

Sub-pathway: N(1)-(5-phospho-D-ribosyl)glycinamide from 5-phospho-alpha-D-ribose 1-diphosphate
Step 1 of 2: amidophosphoribosyltransferase (EC 2.4.2.14). Genes: purF (CPT34_04935, A0A2A5KZ41)
  5-phospho-beta-D-ribosylamine + L-glutamate + diphosphate = 5-phospho-alpha-D-ribose 1-diphosphate + L-glutamine + H2O [RHEA:14905]
Step 2 of 2: phosphoribosylamine--glycine ligase (EC 6.3.4.13). Genes: purD (CPT34_09245, A0A2A5KWI7)
  5-phospho-beta-D-ribosylamine + glycine + ATP = N(1)-(5-phospho-beta-D-ribosyl)glycinamide + ADP + phosphate + H(+) [RHEA:17453]

Sub-pathway: N(2)-formyl-N(1)-(5-phospho-D-ribosyl)glycinamide from N(1)-(5-phospho-D-ribosyl)glycinamide (10-formyl THF route)
Step 1 of 1: phosphoribosylglycinamide formyltransferase 1 (EC 2.1.2.2). Genes: purN (CPT34_04690, A0A2A5KYW6)
  N(1)-(5-phospho-beta-D-ribosyl)glycinamide + (6R)-10-formyltetrahydrofolate = N(2)-formyl-N(1)-(5-phospho-beta-D-ribosyl)glycinamide + (6S)-5,6,7,8-tetrahydrofolate + H(+) [RHEA:15053]

Sub-pathway: 5-amino-1-(5-phospho-D-ribosyl)imidazole from N(2)-formyl-N(1)-(5-phospho-D-ribosyl)glycinamide
Step 1 of 2: phosphoribosylformylglycinamidine synthase (EC 6.3.5.3). Genes: purS (CPT34_00265, A0A2A5L0D4), purL (CPT34_00300, A0A2A5L0P6)
  N(2)-formyl-N(1)-(5-phospho-beta-D-ribosyl)glycinamide + L-glutamine + ATP + H2O = 2-formamido-N(1)-(5-O-phospho-beta-D-ribosyl)acetamidine + L-glutamate + ADP + phosphate + H(+) [RHEA:17129]
Step 1 of 2: phosphoribosylformylglycinamidine synthase (EC 6.3.5.3); glutaminase (EC 3.5.1.2). Genes: purQ (CPT34_00275, A0A2A5L0G3)
  N(2)-formyl-N(1)-(5-phospho-beta-D-ribosyl)glycinamide + L-glutamine + ATP + H2O = 2-formamido-N(1)-(5-O-phospho-beta-D-ribosyl)acetamidine + L-glutamate + ADP + phosphate + H(+) [RHEA:17129]
  L-glutamine + H2O = L-glutamate + NH4(+) [RHEA:15889]
Step 2 of 2: phosphoribosylformylglycinamidine cyclo-ligase (EC 6.3.3.1). Genes: purM (CPT34_04685, A0A2A5KZ51)
  2-formamido-N(1)-(5-O-phospho-beta-D-ribosyl)acetamidine + ATP = 5-amino-1-(5-phospho-beta-D-ribosyl)imidazole + ADP + phosphate + H(+) [RHEA:23032]

Sub-pathway: 5-amino-1-(5-phospho-D-ribosyl)imidazole-4-carboxylate from 5-amino-1-(5-phospho-D-ribosyl)imidazole (N5-CAIR route)
Step 1 of 2: 5-(carboxyamino)imidazole ribonucleotide synthase (EC 6.3.4.18). Genes: purK (CPT34_25060, A0A2A5KMV4)
  5-amino-1-(5-phospho-beta-D-ribosyl)imidazole + hydrogencarbonate + ATP = 5-carboxyamino-1-(5-phospho-D-ribosyl)imidazole + ADP + phosphate + 2 H(+) [RHEA:19317]
Step 2 of 2: 5-(carboxyamino)imidazole ribonucleotide mutase (EC 5.4.99.18). Genes: purE (CPT34_25065, A0A2A5KMN7)
  5-carboxyamino-1-(5-phospho-D-ribosyl)imidazole + H(+) = 5-amino-1-(5-phospho-D-ribosyl)imidazole-4-carboxylate [RHEA:13193]

Sub-pathway: 5-amino-1-(5-phospho-D-ribosyl)imidazole-4-carboxamide from 5-amino-1-(5-phospho-D-ribosyl)imidazole-4-carboxylate
Step 1 of 2: phosphoribosylaminoimidazolesuccinocarboxamide synthase (EC 6.3.2.6). Genes: purC (CPT34_31980, A0A2A5KJ33), purC (CPT34_00260, A0A2A5L0C9)
  5-amino-1-(5-phospho-D-ribosyl)imidazole-4-carboxylate + L-aspartate + ATP = (2S)-2-[5-amino-1-(5-phospho-beta-D-ribosyl)imidazole-4-carboxamido]succinate + ADP + phosphate + 2 H(+) [RHEA:22628]
Step 2 of 2: adenylosuccinate lyase (EC 4.3.2.2). Genes: CPT34_00230 (A0A2A5L0I6)
  N(6)-(1,2-dicarboxyethyl)-AMP = fumarate + AMP [RHEA:16853]
  (2S)-2-[5-amino-1-(5-phospho-beta-D-ribosyl)imidazole-4-carboxamido]succinate = 5-amino-1-(5-phospho-beta-D-ribosyl)imidazole-4-carboxamide + fumarate [RHEA:23920]
